Phospholipid metabolism in Mycobacterium celatum

Class: Lipid metabolism. Proteins placed by automatic annotation (unreviewed entries).

Other members. Genes: AWB95_20570 (A0A1X1RJR0), AWB95_02630 (A0A1X1RVG2)
